Ribosome 50S subunit in Dickeya dadantii 3937

Genome GCF_000147055.1 (Gammaproteobacteria); 33 of 33 orthologous groups present.

- RplA, Ribosomal protein L1 (COG0081): DDA3937_RS01085 (WP_013315923.1, 234 aa)
- RplB, Ribosomal protein L2 (COG0090): DDA3937_RS19270 (WP_013319701.1, 273 aa)
- RplC, Ribosomal protein L3 (COG0087): DDA3937_RS19285 (WP_013319703.1, 209 aa)
- RplD, Ribosomal protein L4 (COG0088): DDA3937_RS19280 (WP_013319702.1, 201 aa)
- RplE, Ribosomal protein L5 (COG0094): DDA3937_RS19225 (WP_013319699.1, 179 aa)
- RplF, Ribosomal protein L6P/L9E (COG0097): DDA3937_RS19210 (WP_013319697.1, 177 aa)
- RplI, Ribosomal protein L9 (COG0359): DDA3937_RS17215 (WP_013319294.1, 149 aa)
- RplJ, Ribosomal protein L10 (COG0244): DDA3937_RS01090 (WP_012882962.1, 165 aa)
- RplK, Ribosomal protein L11 (COG0080): DDA3937_RS01080 (WP_013315922.1, 142 aa)
- RplL, Ribosomal protein L7/L12 (COG0222): DDA3937_RS01095 (WP_013315924.1, 122 aa)
- RplM, Ribosomal protein L13 (COG0102): DDA3937_RS01625 (WP_012883052.1, 142 aa)
- RplN, Ribosomal protein L14 (COG0093): DDA3937_RS19235 (WP_012768108.1, 123 aa)
- RplO, Ribosomal protein L15 (COG0200): DDA3937_RS19190 (WP_013319694.1, 144 aa)
- RplP, Ribosomal protein L16/L10AE (COG0197): DDA3937_RS19250 (WP_012768106.1, 136 aa)
- RplQ, Ribosomal protein L17 (COG0203): DDA3937_RS19155 (WP_013319691.1, 130 aa)
- RplR, Ribosomal protein L18 (COG0256): DDA3937_RS19205 (WP_013319696.1, 117 aa)
- RplS, Ribosomal protein L19 (COG0335): DDA3937_RS16160 (WP_012768745.1, 115 aa)
- RplT, Ribosomal protein L20 (COG0292): DDA3937_RS11420 (WP_012769671.1, 118 aa)
- RplU, Ribosomal protein L21 (COG0261): DDA3937_RS02990 (WP_013316308.1, 103 aa)
- RplV, Ribosomal protein L22 (COG0091): DDA3937_RS19260 (WP_012764045.1, 110 aa)
- RplW, Ribosomal protein L23 (COG0089): DDA3937_RS19275 (WP_009111205.1, 100 aa)
- RplX, Ribosomal protein L24 (COG0198): DDA3937_RS19230 (WP_013319700.1, 104 aa)
- RplY, Ribosomal protein L25 (general stress protein Ctc) (COG1825): DDA3937_RS09145 (WP_013317602.1, 95 aa)
- RpmA, Ribosomal protein L27 (COG0211): DDA3937_RS02995 (WP_012771136.1, 85 aa)
- RpmB, Ribosomal protein L28 (COG0227): DDA3937_RS20510 (WP_012763801.1, 78 aa)
- RpmC, Ribosomal protein L29 (COG0255): DDA3937_RS19245 (WP_012764048.1, 63 aa)
- RpmD, Ribosomal protein L30/L7E (COG1841): DDA3937_RS19195 (WP_004846568.1, 59 aa)
- RpmE, Ribosomal protein L31 (COG0254): DDA3937_RS00940 (WP_013315900.1, 71 aa), DDA3937_RS05730 (WP_013316872.1, 83 aa)
- RpmF, Ribosomal protein L32 (COG0333): DDA3937_RS13140 (WP_012769343.1, 56 aa)
- RpmG, Ribosomal protein L33 (COG0267): DDA3937_RS20505 (WP_012763802.1, 55 aa)
- RpmH, Ribosomal protein L34 (COG0230): DDA3937_RS22555 (WP_004093983.1, 46 aa)
- RpmI, Ribosomal protein L35 (COG0291): DDA3937_RS11425 (WP_013318081.1, 65 aa)
- RpmJ, Ribosomal protein L36 (COG0257): DDA3937_RS21985 (WP_013316871.1, 47 aa), DDA3937_RS22505 (WP_012768118.1, 38 aa)
